Reactions with no subsystem in Pedobacter insulae DSM 18684
Subsystem of EMBL GEMs Pedobacter insulae DSM 18684, a genome-scale metabolic model of Pedobacter insulae DSM 18684. It holds 18 reactions and 14 genes.

reaction | equation | compartment | EC | gene rule | PMID
ASR2: Arsenate reductase (thioredoxin) | Arsenate + Reduced thioredoxin => Arsenite + H2O + Oxidized thioredoxin | cytosol | 1.20.4.4 | WP_090993221.1 | -
CYSS2 | O-Acetyl-L-serine + Thiosulfate => Acetate + S-Sulfo-L-cysteine | cytosol | 2.5.1.47 | WP_090994464.1 | -
ECOAH5_2: 3 hydroxyacyl CoA dehydratase  3 hydroxydodecanoyl CoA | (S)-3-Hydroxydodecanoyl-CoA <=> H2O + Trans Dodec 2 enoyl CoA | cytosol | - | WP_090991715.1 | -
GTHPe_1: Glutathione peroxidase | Oxidized glutathione + 2 H2O <=> 2 Reduced glutathione + Hydrogen peroxide | extracellular space | - | WP_090992109.1 | -
HACD1_2: 3 hydroxyacyl CoA dehydrogenase  acetoacetyl CoA | Acetoacetyl-CoA + H+ + NADH <=> NAD+ + S 3 Hydroxybutyryl CoA | cytosol | - | WP_090993141.1 or WP_090996304.1 | -
ECOAH1_2: 3 hydroxyacyl CoA dehydratase  3 hydroxybutanoyl CoA | S 3 Hydroxybutyryl CoA <=> Crotonoyl-CoA + H2O | cytosol | - | WP_090991715.1 | -
ICH: IMP cyclohydrolase | 5-Formamido-1-(5-phospho-D-ribosyl)imidazole-4-carboxamide => H2O + IMP | cytosol | 3.5.4.10 | WP_090994219.1 | -
KARA1i: Acetohydroxy acid isomeroreductase | (S)-2-Acetolactate + H+ + NADPH => (R)-2,3-Dihydroxy-3-methylbutanoate + NADP+ | cytosol | 1.1.1.86 | WP_090992816.1 | -
KAT2: 3-ketoacyl-CoA thiolase | 3-Oxohexanoyl-CoA + CoA => Acetyl-CoA + Butanoyl-CoA | cytosol | 2.3.1.9 | WP_090992363.1 | -
HMGCOASi: Hydroxymethylglutaryl CoA synthase (ir) | Acetoacetyl-CoA + Acetyl-CoA + H2O => CoA + H+ + Hydroxymethylglutaryl CoA | cytosol | 2.3.3.10 | - | -
NCTPPRT: Nicotinate phosphoribosyltransferase | Nicotinate D-ribonucleotide + Diphosphate <=> H+ + Nicotinate + 5-Phospho-alpha-D-ribose 1-diphosphate | cytosol | - | - | -
PGK_1: Phosphoglycerate kinase | 3-Phospho-D-glyceroyl phosphate + ADP <=> 3-Phospho-D-glycerate + ATP | cytosol | - | WP_090992777.1 | -
PGM_1: Phosphoglycerate mutase | 3-Phospho-D-glycerate <=> D-Glycerate 2-phosphate | cytosol | 5.4.2.12 | WP_090992498.1 | -
PPGKr | D-Glucose 6-phosphate + H2O => D-Glucose + Phosphate | cytosol | 3.1.3.9 | WP_090997819.1 | -
XYLI2i: Xylose isomerase | D-Fructose => D-Glucose | cytosol | 5.3.1.5 | WP_090996790.1 | -
CYSTGL_1: Cystathionine g lyase | H2O + L Cystathionine => 2-Oxobutanoate + L-Cysteine + Ammonium | cytosol | - | WP_090992357.1 | -
SHSL1_1: O succinylhomoserine lyase  L cysteine | L-Cysteine + O-Succinyl-L-homoserine => H+ + Succinate + L Cystathionine | cytosol | - | - | -
Growth: Biomass reaction | 0.000215957 10-Formyltetrahydrofolate + 0.497466 L-Alanine + 0.000215957 S-Adenosyl-L-methionine + 0.286451 L-Arginine + 0.233442 L-Asparagine + 0.233442 L-Aspartate + 52.4155 ATP + 0.00504062 Calcium + 0.00504062 Chloride + 0.000557809 CoA + 9.68419e-05 Co2+ + 0.129292 CTP + 0.000686609 Cu2+ + 0.0886878 L-Cysteine + 0.0253397 DATP + 0.0261638 DCTP + 0.0261638 DGTP + 0.0253397 DTTP + 0.000215957 FAD + 0.00650293 Fe2+ + 0.00756142 Fe3+ + 0.254849 L-Glutamine + 0.254849 L-Glutamate + 0.59329 Glycine + 0.208303 GTP + 47.0666 H2O + 0.0917461 L-Histidine + 0.281354 L-Isoleucine + 0.189029 Potassium + 0.436303 L-Leucine + 0.332324 L-Lysine + 0.148832 L-Methionine + 0.00840103 Magnesium + 0.000215957 5,10-Methylenetetrahydrofolate + 0.000669178 Mn2+ + 9.68419e-05 Menaquinol 8 + 0.00177318 NAD+ + 0.000432883 NADP+ + 0.179414 L-Phenylalanine + 0.214074 L-Proline + 0.000215957 Pyridoxal 5'-phosphate + 0.000215957 Riboflavin + 0.208977 L-Serine + 0.004201 Sulfate + 0.000215957 5,6,7,8-Tetrahydrofolate + 0.000215957 Thiamine diphosphate + 0.245675 L-Threonine + 0.0550478 L-Tryptophan + 0.133541 L-Tyrosine + 0.0968419 Undecaprenyl-diphospho-N-acetylmuramoyl-(N-acetylglucosamine)-L-ala-D-glu-meso-2,6-diaminopimeloyl-D-ala-D-ala + 0.139553 UTP + 0.409798 L-Valine + 0.000330231 Zinc => 52.2462 ADP + 52.2462 H+ + 52.242 Phosphate + 0.749462 Diphosphate | cytosol | - | - | -

Genes: WP_090993221.1, WP_090994464.1, WP_090992357.1, WP_090991715.1, WP_090992109.1, WP_090993141.1, WP_090996304.1, WP_090994219.1, WP_090992816.1, WP_090992363.1, WP_090992777.1, WP_090992498.1, WP_090997819.1, WP_090996790.1